# Vancomycin resistance - Ruminiclostridium cellulolyticum
KEGG pathway cce01502
Organism: Ruminiclostridium cellulolyticum (Prokaryotes > Bacteria > Clostridia > Ruminiclostridium)
Genes are placed on KEGG's reference pathway by orthology. The organism may not use every step.
Class: Human Diseases > Drug resistance: antimicrobial

Vancomycin (VCM) is a glycopeptide antibiotic agent that inhibits the synthesis of peptidolgycan in the production of bacterial cell walls. It is active in most Gram-positive bacteria and acts by binding to the D-Ala-D-Ala C-terminus of pentapeptide, thus blocking the addition of subunits to the peptidoglycan backbone. The resistance to VCM was first described among enterococci in the late 1980s in Europe. Subsequently, vancomycin-resistant enteococci (VRE) have been observed in many countries. The genes encoding resistance are carried on plasmids that can tranfer themselves from cell to cell and on tranponsons that can jump from plamids to the chromosome. Up to now, at least six resistance operon types are characterized, namely VanA, VanB, VanC, VanD, VanE and VanG. The VanA and VanB operons are detected on plasmids or in the chromosome, whereas the rest are found in the chromosome. In addition, Streptomyces, which is non-pathogenic, non-glycopeptide-producing actinomycete, also shows high-level resistance to VCM. In Streptomyces, novel genes (vanK and vanJ) are characterized with no counterparts found in the resistance clusters of pathogenic bacteria. The expression of vancomycin resistance pathway is induced by the VanS-VanR two component system, and D-Ala-D-Lac or D-Ala-D-Ser dipsipeptides are formed in place of D-Ala-D-Ala dipeptide. Thus, VCM cannot bind to pentadepsipeptide[D-Lac] or pentadepsipeptide[D-Ser]. The D-Ala-D-Lac variation shows high levels of resistance to VCM, especially in VanA type, wheras the D-Ala-D-Ser variation shows low levels of resistance. The modified pepidoglycan can interact with cross-linking enzymes (PBPs), thus cell wall is successfully formed.

Genes:
Ccel_2658: two component transcriptional regulator, winged helix family [K18349]
Ccel_0283: D-alanine/D-alanine ligase [K01921; EC 6.3.2.4]
Ccel_2926: alanine racemase [K01775; EC 5.1.1.1]
Ccel_0480: UDP-N-acetylmuramoylalanyl-D-glutamyl-2,6-diaminopimelate/D-alanyl-D-alanyl ligase [K01929; EC 6.3.2.10]
Ccel_0481: phospho-N-acetylmuramoyl-pentapeptide-transferase [K01000; EC 2.7.8.13]
Ccel_0483: UDP-N-acetylglucosamine--N-acetylmuramyl-(pentapeptide) pyrophosphoryl-undecaprenol N-acetylglucosamine transferase [K02563; EC 2.4.1.227]
